Carbohydrate metabolism > fermentation > lactic acid fermentation
Miscanthus sinensis, MapMan bin assignment (PLAZA 5.0)

Identifier: 3.11.2
Parent bin: Carbohydrate metabolism > fermentation
Child terms with annotated genes: Carbohydrate metabolism > fermentation > lactic acid fermentation > L-lactate dehydrogenase (7)

Carbohydrate metabolism > fermentation > lactic acid fermentation > L-lactate dehydrogenase (7):
- Misin07G005600
- Misin07G005700
- Misin07G005800
- Misin07G005900
- Misin07G006000
- Misin08G002100
- Misin08G002200
